Organism: Davidia involucrata
Source: MapMan bin assignment (PLAZA 5.0)

Oxidase (1):
Dinv33343

MapMan bin: Nutrient uptake > sulfur assimilation > sulfite detoxification
Identifier: 25.2.2
Parent bin: Nutrient uptake > sulfur assimilation
Child terms with annotated genes: Nutrient uptake > sulfur assimilation > sulfite detoxification > sulfite oxidase (1)
